L-tyrosine biosynthesis in Musicola paradisiaca Ech703

Class: Amino-acid biosynthesis. Proteins placed by automatic annotation (unreviewed entries).

Sub-pathway: (4-hydroxyphenyl)pyruvate from prephenate (NAD(+) route)
Step 1 of 1: prephenate dehydrogenase (EC 1.3.1.12); chorismate mutase (EC 5.4.99.5). Genes: Dd703_2854 (C6CBA1)
  prephenate + NAD(+) = 3-(4-hydroxyphenyl)pyruvate + CO2 + NADH [RHEA:13869]
  chorismate = prephenate [RHEA:13897]
